One subsystem of Gut microbiome atlas model msp_1288, a genome-scale metabolic model of unclassified Clostridiales 2 (metagenomic species pangenome msp_1288): 16 reactions.
The model file names no subsystems; reactions are grouped by the subsystem or pathway that their identifiers have in BiGG, VMH, KEGG or MetaCyc, so a group may be only a fragment of its pathway.

reaction | equation | compartment | EC | gene rule | PMID
L-Tyrosine:2-oxoglutarate aminotransferase | 2-Oxoglutarate + L-Tyrosine <-> L-Glutamate + p-hydroxyphenylpyruvate | cytosol | 2.6.1.1, 2.6.1.1, 2.6.1.9, 2.6.1.5, 2.6.1.57, 2.6.1.9 | - | -
4-Hydroxyphenylpyruvate:oxygen oxidoreductase | O2 + p-hydroxyphenylpyruvate -> CO2 + Homogentisate | cytosol | 1.13.11.27 | - | -
S-adenosyl-L-methionine:3-hexaprenyl-4,5-dihydroxylate | S-Adenosyl-L-methionine + 3-Hexaprenyl-4,5-dihydroxybenzoate -> S-Adenosyl-homocysteine + H+ + 3-Hexaprenyl-4-hydroxy-5-methoxybenzoate | cytosol | 2.1.1.114 | - | -
S-adenosyl-L-methionine:2-nonaprenyl-3-methyl-5-hydroxy-6-methoxy- | S-Adenosyl-L-methionine + 3-Demethylubiquinone-9 <-> S-Adenosyl-homocysteine + Ubiquinone-9 | cytosol | 2.1.1.64 | - | -
3-demethylubiquinone-9 3-o-methyltransferase | S-Adenosyl-L-methionine + 2-Octaprenyl-3-methyl-5-hydroxy-6-methoxy-1,4-benzoquinone <-> S-Adenosyl-homocysteine + Ubiquinone-8 | cytosol | 2.1.1.64 | - | -
2-hexaprenyl-3-methyl-5-hydroxy-6-methoxy-1,4-benzoquinone methyltransferase, mitochondrial | S-Adenosyl-L-methionine + 2-Hexaprenyl-3-methyl-5-hydroxy-6-methoxy-1,4-benzoquinone <-> S-Adenosyl-homocysteine + H+ + Ubiquinone-6 | cytosol | 2.1.1.114 | - | -
S-adenosyl-L-methionine:3-polyprenylcatechol 1-O-methyltransferase | S-Adenosyl-L-methionine + 3-Polyprenylcatechol <-> S-Adenosyl-homocysteine + 2-Polyprenyl-6-methoxyphenol | cytosol | 2.1.1.- | - | -
S-adenosyl-L-methionine:3-Polyprenyl-4,5-dihydroxylate5-O-methyltransferase | S-Adenosyl-L-methionine + 3-Polyprenyl-4,5-dihydroxybenzoate <-> S-Adenosyl-homocysteine + 3-Polyprenyl-4-hydroxy-5-methoxybenzoate | cytosol | 2.1.1.114 | - | -
2-octaprenyl-6-hydroxyphenol methylase | S-Adenosyl-L-methionine + 2-Octaprenyl-6-hydroxyphenol -> S-Adenosyl-homocysteine + H+ + 2-Octaprenyl-6-methoxyphenol | cytosol | 2.1.1.64 | - | -
rxn03397 | S-Adenosyl-L-methionine + 2-Octaprenyl-6-methoxy-1,4-benzoquinone -> S-Adenosyl-homocysteine + H+ + 2-Octaprenyl-3-methyl-6-methoxy-1,4-benzoquinone | cytosol | 2.1.1.- | - | -
rxn04674 | S-Adenosyl-L-methionine + Demethylphylloquinone -> S-Adenosyl-homocysteine + H+ + Vitamin K1 | cytosol | 2.1.1.- | - | -
S-adenosyl-L-methionine:gamma-tocopherol 5-O-methyltransferase | S-Adenosyl-L-methionine + gamma-Tocopherol -> S-Adenosyl-homocysteine + H+ + Vitamin E | cytosol | 2.1.1.95 | - | -
s-adenosylmethione:2-demethylmenaquinol methyltransferase | S-Adenosyl-L-methionine + H+ + 2dmmq7 -> S-Adenosyl-homocysteine + mql7 | cytosol | 2.1.1.- | - | -
rxn07332 | S-Adenosyl-L-methionine + 2-Methyl-6-phytylquinol -> S-Adenosyl-homocysteine + H+ + 2,3-Dimethyl-5-phytylquinol | cytosol | 2.1.1.-, 2.1.1.295 | - | -
rxn07335 | S-Adenosyl-L-methionine + delta-Tocopherol -> S-Adenosyl-homocysteine + H+ + beta-Tocopherol | cytosol | 2.1.1.95 | - | -
2-succinyl-5-enolpyruvyl-6-hydroxy-3-cyclohexene-1-carboxylate | 2-Oxoglutarate + H+ + Isochorismate -> CO2 + 2-Succinyl-5-enolpyruvyl-6-hydroxy-3-cyclohexene-1-carboxylate | cytosol | 2.2.1.9 | - | -

Subsystem: Ubiquinone and other terpenoid-quinone biosynthesis